1-deoxy-D-xylulose 5-phosphate biosynthesis in Ornithinimicrobium pratense

Class: Metabolic intermediate biosynthesis. Proteins placed by automatic annotation (unreviewed entries).

Sub-pathway: 1-deoxy-D-xylulose 5-phosphate from D-glyceraldehyde 3-phosphate and pyruvate
Step 1 of 1: 1-deoxy-D-xylulose-5-phosphate synthase (EC 2.2.1.7). Genes: dxs (FY030_06110, A0A5J6V5P2)
  D-glyceraldehyde 3-phosphate + pyruvate + H(+) = 1-deoxy-D-xylulose 5-phosphate + CO2 [RHEA:12605]
